Organism: Brassica rapa
Source: MapMan bin assignment (PLAZA 5.0)

Genes assigned to this bin (1):
- BraA09t41226Z

MapMan bin: Carbohydrate metabolism > mannose metabolism > aldose 6-phosphate reductase
Identifier: 3.6.3
Parent bin: Carbohydrate metabolism > mannose metabolism
